TCA cycle in Moorena producens PAL-8-15-08-1

Genome GCF_001767235.1 (Cyanobacteriota); 10 of 16 orthologous groups present.

- GltA, Citrate synthase (COG0372; EC 2.3.3.16): BJP34_RS28965 (WP_070396932.1, 378 aa)
- AcnB, Aconitase B (COG1049; EC 4.2.1.3): BJP34_RS14295 (WP_070392929.1, 869 aa)
- Icd, Isocitrate dehydrogenase (COG0538; EC 1.1.1.42): BJP34_RS28330 (WP_070395225.1, 474 aa)
- LeuB, Isocitrate dehydrogenase (COG0473; EC 1.1.1.42): BJP34_RS32140 (WP_070395841.1, 362 aa)
- SucD, Succinyl-CoA synthetase, alpha subunit (COG0074; EC 6.2.1.5): BJP34_RS29005 (WP_070395337.1, 300 aa)
- SucC, Succinyl-CoA synthetase, beta subunit (COG0045; EC 6.2.1.5): BJP34_RS29010 (WP_070395338.1, 431 aa)
- SdhA, Succinate dehydrogenase, flavoprotein subunit (COG1053; EC 1.3.5.1): BJP34_RS34900 (WP_070396297.1, 575 aa)
- SdhB/FrdB, Succinate dehydrogenase, Fe-S protein subunit (COG0479; EC 1.3.5.1): BJP34_RS07090 (WP_070391740.1, 333 aa)
- FumC, Fumarase hydratase, class II (COG0114; EC 4.2.1.2): BJP34_RS23355 (WP_070394402.1, 464 aa)
- Mdh, Malate dehydrogenase (COG0039; EC 1.1.1.37): BJP34_RS06010 (WP_070391556.1, 323 aa)
Not found in this genome: AcnA (COG1048), IcdM (COG2838), SucA (COG0567), TtdA (COG1951), FumA (COG1838), AllD (COG2055)
